phaeogem Fistulifera solaris: heparan sulfate biosynthesis
Organism: Fistulifera solaris
5 reactions and 14 genes.

- UDP-N-acetyl-α-D-glucosamine + a 3-O-[β-D-GlcA-(1→3)-β-D-Gal-(1→3)-β-D-Gal-(1→4)-β-D-Xyl]-[core protein] → a 3-O-[α-D-GlcNAc-(1→4)-β-D-GlcA-(1→3)-β-D-Gal-(1→3)-β-D-Gal-(1→4)-β-D-Xyl]-[core protein] + H+ + UDP in the cytosol. 2.4.1.223-RXN, encoded by (FisN_1Hh186 and FisN_1Lh186 and FisN_5Lh480 and FisN_5Hh480) or (FisN_2Hh454 and FisN_20Hh218 and FisN_2Lh454 and FisN_20Lh218) or (FisN_5Lh480 and FisN_5Hh480).
- a 3-O-[α-D-GlcNAc-(1→4)-β-D-GlcA-(1→3)-β-D-Gal-(1→3)-β-D-Gal-(1→4)-β-D-Xyl]-[core protein] + UDP-α-D-glucuronate → a 3-O-[β-D-GlcA-(1→3)-α-D-GlcNAc-(1→4)-β-D-GlcA-(1→3)-β-D-Gal-(1→3)-β-D-Gal-(1→4)-β-D-Xyl]-[core protein] + UDP + H+ in the cytosol. glucuronyl/N-acetylglucosaminyl transferase EXT2, encoded by (FisN_1Hh186 and FisN_1Lh186 and FisN_5Lh480 and FisN_5Hh480) or (FisN_5Lh480 and FisN_5Hh480) or (FisN_7Hu226).
- UDP-N-acetyl-α-D-glucosamine + a 3-O-[β-D-GlcA-(1→3)-α-D-GlcNAc-(1→4)-β-D-GlcA-(1→3)-β-D-Gal-(1→3)-β-D-Gal-(1→4)-β-D-Xyl]-[core protein] → a 3-O-[α-D-GlcNAc-(1→4)-β-D-GlcA-(1→3)-α-D-GlcNAc-(1→4)-β-D-GlcA-(1→3)-β-D-Gal-(1→3)-β-D-Gal-(1→4)-β-D-Xyl]-[core protein] + UDP + H+ in the cytosol. glucuronyl/N-acetylglucosaminyl transferase EXT2, encoded by (FisN_2Hh454 and FisN_20Hh218 and FisN_2Lh454 and FisN_20Lh218) or (FisN_1Hh186 and FisN_1Lh186 and FisN_5Lh480 and FisN_5Hh480) or (FisN_5Lh480 and FisN_5Hh480) or (FisN_7Hu226).
- a [heparan-sulfate]-containing 2-O-sulfo-α-L-iduronate + 3'-phosphoadenylyl-sulfate → a [heparan sulfate] containing α-D-glucosamine 3-sulfate + adenosine 3',5'-bisphosphate + H+ in the cytosol. [heparan sulfate]-glucosamine 3-sulfotransferase 3, encoded by FisN_17Hu304.
- a deacetylated heparosan-[core protein] + 3'-phosphoadenylyl-sulfate → a heparan sulfate containing α-D-N-sulfoglucosamine + adenosine 3',5'-bisphosphate in the cytosol. 3'-phosphoadenylyl-sulfate:N-desulfoheparin N-sulfotransferase, encoded by (FisN_9Lh343 and FisN_9Hh343) or (FisN_4Lh465 and FisN_4Hh465).

Genes: FisN_1Hh186, FisN_1Lh186, FisN_5Lh480, FisN_5Hh480, FisN_2Hh454, FisN_20Hh218, FisN_2Lh454, FisN_20Lh218, FisN_7Hu226, FisN_17Hu304, FisN_9Lh343, FisN_9Hh343, FisN_4Lh465, FisN_4Hh465